# Thiamine metabolism - Veillonella parvula
KEGG pathway vpr00730
Organism: Veillonella parvula (Prokaryotes > Bacteria > other Bacillota > Veillonella)
Derived from the reference map by orthology, which does not show that the pathway is active here.
Class: Metabolism > Metabolism of cofactors and vitamins

Thiamine salvage pathway, HMP/HET => TMP (module M00899, complete in this genome)
Step 1: 5-(2-Hydroxyethyl)-4-methylthiazole => 4-Methyl-5-(2-phosphooxyethyl)thiazole. ATP + 5-(2-Hydroxyethyl)-4-methylthiazole <=> ADP + 4-Methyl-5-(2-phosphooxyethyl)thiazole (R04448, EC 2.7.1.50). Catalysed by hydroxyethylthiazole kinase: Vpar_0315.
Step 2: New starting compound: 4-Amino-5-hydroxymethyl-2-methylpyrimidine => 4-Amino-2-methyl-5-(phosphooxymethyl)pyrimidine. ATP + 4-Amino-5-hydroxymethyl-2-methylpyrimidine <=> ADP + 4-Amino-2-methyl-5-(phosphooxymethyl)pyrimidine (R03471, EC 2.7.1.49). Catalysed by hydroxymethylpyrimidine/phosphomethylpyrimidine kinase: Vpar_0314.
Step 3: 4-Amino-2-methyl-5-(phosphooxymethyl)pyrimidine => 4-Amino-5-hydroxymethyl-2-methylpyrimidine diphosphate. ATP + 4-Amino-2-methyl-5-(phosphooxymethyl)pyrimidine <=> ADP + 4-Amino-5-hydroxymethyl-2-methylpyrimidine diphosphate (R04509, EC 2.7.4.7). Catalysed by hydroxymethylpyrimidine/phosphomethylpyrimidine kinase: Vpar_0314.
Step 4: 4-Amino-5-hydroxymethyl-2-methylpyrimidine diphosphate + 4-Methyl-5-(2-phosphooxyethyl)thiazole => Thiamin monophosphate. 4-Amino-5-hydroxymethyl-2-methylpyrimidine diphosphate + 4-Methyl-5-(2-phosphooxyethyl)thiazole <=> Diphosphate + Thiamin monophosphate (R03223, EC 2.5.1.3). Catalysed by thiamine-phosphate pyrophosphorylase: Vpar_0459.

Thiamine biosynthesis, prokaryotes, AIR (+ DXP/tyrosine) => TMP/TPP (module M00127, partly present)
Step 1: Sulfur-carrier protein => Adenylyl-[sulfur-carrier protein]. Sulfur-carrier protein + ATP <=> Adenylyl-[sulfur-carrier protein] + Diphosphate (R07459, EC 2.7.7.73). Catalysed by sulfur carrier protein ThiS adenylyltransferase: Vpar_0458.
Step 2: Adenylyl-[sulfur-carrier protein] => Thiocarboxy-[sulfur-carrier protein]. Reaction R07461. No gene is listed for this step.
Step 3: New starting compound: L-Tyrosine => Iminoglycine. L-Tyrosine + S-Adenosyl-L-methionine + Reduced acceptor <=> Iminoglycine + 4-Cresol + 5'-Deoxyadenosine + L-Methionine + Acceptor (R10246, EC 4.1.99.19). Catalysed by 2-iminoacetate synthase: Vpar_0457, Vpar_1214.
Step 4: 1-Deoxy-D-xylulose 5-phosphate + Iminoglycine + Thiocarboxy-[sulfur-carrier protein] => 2-[(2R,5Z)-2-Carboxy-4-methylthiazol-5(2H)-ylidene]ethyl phosphate. 1-Deoxy-D-xylulose 5-phosphate + Iminoglycine + Thiocarboxy-[sulfur-carrier protein] <=> 2-[(2R,5Z)-2-Carboxy-4-methylthiazol-5(2H)-ylidene]ethyl phosphate + Sulfur-carrier protein + 2 H2O (R10247, EC 2.8.1.10). Catalysed by thiazole synthase: Vpar_0456.
Step 5: 2-[(2R,5Z)-2-Carboxy-4-methylthiazol-5(2H)-ylidene]ethyl phosphate => 2-(2-Carboxy-4-methylthiazol-5-yl)ethyl phosphate. Reaction R09977. No gene is listed for this step.
Step 6: New starting compound: Aminoimidazole ribotide => 4-Amino-2-methyl-5-(phosphooxymethyl)pyrimidine. Aminoimidazole ribotide + S-Adenosyl-L-methionine <=> 4-Amino-2-methyl-5-(phosphooxymethyl)pyrimidine + 5'-Deoxyadenosine + L-Methionine + Formate + CO (R03472, EC 4.1.99.17). Catalysed by phosphomethylpyrimidine synthase: Vpar_0454.
Step 7: 4-Amino-2-methyl-5-(phosphooxymethyl)pyrimidine => 4-Amino-5-hydroxymethyl-2-methylpyrimidine diphosphate. Reaction R04509 (Vpar_0314), as in step 3 of module M00899.
Step 8: 4-Amino-5-hydroxymethyl-2-methylpyrimidine diphosphate + 2-(2-Carboxy-4-methylthiazol-5-yl)ethyl phosphate => Thiamin monophosphate. 4-Amino-5-hydroxymethyl-2-methylpyrimidine diphosphate + 2-(2-Carboxy-4-methylthiazol-5-yl)ethyl phosphate <=> Thiamin monophosphate + Diphosphate + CO2 (R10712, EC 2.5.1.3). Catalysed by thiamine-phosphate pyrophosphorylase: Vpar_0459.
Step 9: Thiamin monophosphate => Thiamin diphosphate. ATP + Thiamin monophosphate <=> ADP + Thiamin diphosphate (R00617, EC 2.7.4.16). Catalysed by thiamine-monophosphate kinase: Vpar_1042.

Further reactions
  Thiamin monophosphate => Thiamine. Thiamin monophosphate + H2O <=> Thiamine + Orthophosphate (R02135, EC 3.1.3.100). Catalysed by ribosome biogenesis GTPase / thiamine phosphate phosphatase: Vpar_0854.
  Thiamin diphosphate => Thiamin monophosphate. Thiamin diphosphate + H2O <=> Thiamin monophosphate + Orthophosphate (R00615, EC 3.6.1.-). Catalysed by ribosome biogenesis GTPase / thiamine phosphate phosphatase: Vpar_0854.
  Thiamin diphosphate => Thiamin triphosphate. Thiamin diphosphate + ADP <=> Thiamin triphosphate + AMP (R11319, EC 2.7.4.3). Catalysed by adenylate kinase: Vpar_1473.

Modules complete in this genome
  Thiamine salvage pathway, HMP/HET => TMP (M00899)
